Fatty acid biosynthesis in Delftia sp. (strain Cs1-4)
Subsystem of Path2Models BMID000000141343, a genome-scale metabolic model of Delftia sp. (strain Cs1-4). It holds 45 reactions and 33 genes.
The model assigns no subsystems; reactions are grouped by the KEGG pathway of their KEGG reaction, so a group may be only a fragment of its pathway. Arrows are two-way because the pipeline did not curate directions.

reaction | equation | compartment | EC | gene rule | PMID
R07765 | H(+) + NADH(2-) + (2E)-Octadecenoyl-[acp] ⇌ Octadecanoyl-[acyl-carrier protein] + NAD(+) | intracellular | 1.3.1.93 | DelCs14_3769 or DelCs14_5775 | -
Acyl-[acyl-carrier-protein],hydrogen-donor:oxygen oxidoreductase | Oleoyl-[acyl-carrier protein] + 2 H2O + an oxidized electron acceptor ⇌ Octadecanoyl-[acyl-carrier protein] + AH2 + dioxygen | intracellular | 1.14.19.2 | DelCs14_1242 | -
Hexadecanoyl-[acyl-carrier protein]:malonyl-CoA C-acyltransferase(decarboxylating, oxoacyl- and enoyl-reducing) | H(+) + NADH(2-) + trans-Hexadec-2-enoyl-[acp] ⇌ NAD(+) + palmitoyl-[acyl-carrier protein] | intracellular | 1.3.1.9, 2.3.1.86 | DelCs14_3769 or DelCs14_5775 | -
R07762 | CO(2) + 3-Oxostearoyl-[acp] + holo-[acyl-carrier protein] ⇌ carboxyacetyl-[acyl-carrier protein] + palmitoyl-[acyl-carrier protein] | intracellular | 2.3.1.179, 2.3.1.199, 2.3.1.41 | DelCs14_0923 or DelCs14_1346 or DelCs14_5243 | -
Hexadecanoyl-[acyl-carrier protein:malonyl-CoA C-acyltransferase(decarboxylating, oxoacyl- and enoyl-reducing and thioester-hydrolysing) | H(+) + trans-Hexadec-2-enoyl-[acp] + NADPH ⇌ NADP(+) + palmitoyl-[acyl-carrier protein] | intracellular | 1.3.1.10, 2.3.1.85 | DelCs14_3769 or DelCs14_5775 | -
R07763 | H(+) + 3-Oxostearoyl-[acp] + NADPH ⇌ 3-Hydroxyoctadecanoyl-[acp] + NADP(+) | intracellular | 1.1.1.100 | DelCs14_1219 or DelCs14_1344 or DelCs14_1967 or DelCs14_2294 or DelCs14_4362 or DelCs14_4599 or DelCs14_4600 | -
R07764 | H2O + (2E)-Octadecenoyl-[acp] ⇌ 3-Hydroxyoctadecanoyl-[acp] | intracellular | 4.2.1.134 | DelCs14_1914 | -
(3R)-3-Hydroxypalmitoyl-[acyl-carrier-protein]:NADP+ oxidoreductase | H(+) + 3-oxopalmitoyl-[acyl-carrier protein] + NADPH ⇌ (3R)-3-Hydroxypalmitoyl-[acyl-carrier protein] + NADP(+) | intracellular | 1.1.1.100, 2.3.1.85, 2.3.1.86 | DelCs14_1219 or DelCs14_1344 or DelCs14_1967 or DelCs14_2294 or DelCs14_4362 or DelCs14_4599 or DelCs14_4600 | -
(3R)-3-Hydroxypalmitoyl-[acyl-carrier-protein] hydro-lyase | H2O + trans-Hexadec-2-enoyl-[acp] ⇌ (3R)-3-Hydroxypalmitoyl-[acyl-carrier protein] | intracellular | 2.3.1.85, 2.3.1.86, 4.2.1.59, 4.2.1.61 | DelCs14_1914 or DelCs14_5244 | -
(3R)-3-Hydroxytetradecanoyl-[acyl-carrier-protein]:NADP+ oxidoreductase | H(+) + 3-Oxotetradecanoyl-[acp] + NADPH ⇌ (3R)-3-Hydroxytetradecanoyl-[acyl-carrier protein] + NADP(+) | intracellular | 1.1.1.100, 2.3.1.85, 2.3.1.86 | DelCs14_1219 or DelCs14_1344 or DelCs14_1967 or DelCs14_2294 or DelCs14_4362 or DelCs14_4599 or DelCs14_4600 | -
(3R)-3-Hydroxypalmitoyl-[acyl-carrier-protein] hydro-lyase | H2O + trans-Tetradec-2-enoyl-[acp] ⇌ (3R)-3-Hydroxytetradecanoyl-[acyl-carrier protein] | intracellular | 2.3.1.85, 2.3.1.86, 4.2.1.59, 4.2.1.61 | DelCs14_1914 or DelCs14_5244 | -
(3R)-3-Hydroxydodecanoyl-[acyl-carrier-protein]:NADP+ oxidoreductase | H(+) + 3-Oxododecanoyl-[acp] + NADPH ⇌ (R)-3-Hydroxydodecanoyl-[acp] + NADP(+) | intracellular | 1.1.1.100, 2.3.1.85, 2.3.1.86 | DelCs14_1219 or DelCs14_1344 or DelCs14_1967 or DelCs14_2294 or DelCs14_4362 or DelCs14_4599 or DelCs14_4600 | -
(3R)-3-Hydroxybutanoyl-[acyl-carrier-protein] hydro-lyase | H2O + trans-Dodec-2-enoyl-[acp] ⇌ (R)-3-Hydroxydodecanoyl-[acp] | intracellular | 2.3.1.85, 2.3.1.86, 4.2.1.58, 4.2.1.59, 4.2.1.60, 4.2.1.61 | DelCs14_1914 or DelCs14_5244 | -
(3R)-3-Hydroxydecanoyl-[acyl-carrier-protein]:NADP+ oxidoreductase | H(+) + 3-Oxodecanoyl-[acp] + NADPH ⇌ (3R)-3-Hydroxydecanoyl-[acyl-carrier protein] + NADP(+) | intracellular | 1.1.1.100, 2.3.1.85, 2.3.1.86 | DelCs14_1219 or DelCs14_1344 or DelCs14_1967 or DelCs14_2294 or DelCs14_4362 or DelCs14_4599 or DelCs14_4600 | -
(3R)-3-Hydroxybutanoyl-[acyl-carrier-protein] hydro-lyase | H2O + trans-Dec-2-enoyl-[acp] ⇌ (3R)-3-Hydroxydecanoyl-[acyl-carrier protein] | intracellular | 2.3.1.85, 2.3.1.86, 4.2.1.58, 4.2.1.59, 4.2.1.60, 4.2.1.61 | DelCs14_1914 or DelCs14_5244 | -
(3R)-3-Hydroxyoctanoyl-[acyl-carrier-protein]:NADP+ oxidoreductase | H(+) + 3-Oxooctanoyl-[acp] + NADPH ⇌ (3R)-3-Hydroxyoctanoyl-[acyl-carrier protein] + NADP(+) | intracellular | 1.1.1.100, 2.3.1.85, 2.3.1.86 | DelCs14_1219 or DelCs14_1344 or DelCs14_1967 or DelCs14_2294 or DelCs14_4362 or DelCs14_4599 or DelCs14_4600 | -
(3R)-3-Hydroxybutanoyl-[acyl-carrier-protein] hydro-lyase | H2O + trans-Oct-2-enoyl-[acp] ⇌ (3R)-3-Hydroxyoctanoyl-[acyl-carrier protein] | intracellular | 2.3.1.85, 2.3.1.86, 4.2.1.58, 4.2.1.59, 4.2.1.61 | DelCs14_1914 or DelCs14_5244 | -
(3R)-3-Hydroxyhexanoyl-[acyl-carrier-protein]:NADP+ oxidoreductase | H(+) + 3-Oxohexanoyl-[acp] + NADPH ⇌ (R)-3-Hydroxyhexanoyl-[acp] + NADP(+) | intracellular | 1.1.1.100, 2.3.1.85, 2.3.1.86 | DelCs14_1219 or DelCs14_1344 or DelCs14_1967 or DelCs14_2294 or DelCs14_4362 or DelCs14_4599 or DelCs14_4600 | -
(3R)-3-Hydroxybutanoyl-[acyl-carrier-protein] hydro-lyase | H2O + trans-Hex-2-enoyl-[acp] ⇌ (R)-3-Hydroxyhexanoyl-[acp] | intracellular | 2.3.1.85, 2.3.1.86, 4.2.1.58, 4.2.1.59 | DelCs14_1914 or DelCs14_5244 | -
(3R)-3-Hydroxybutanoyl-[acyl-carrier protein]:NADP+ oxidoreductase | H(+) + acetoacetyl-[acyl-carrier protein] + NADPH ⇌ NADP(+) + (3R)-3-Hydroxybutanoyl-[acyl-carrier protein] | intracellular | 1.1.1.100, 2.3.1.85, 2.3.1.86 | DelCs14_1219 or DelCs14_1344 or DelCs14_1967 or DelCs14_2294 or DelCs14_4362 or DelCs14_4599 or DelCs14_4600 | -
(3R)-3-Hydroxybutanoyl-[acyl-carrier-protein] hydro-lyase | H2O + But-2-enoyl-[acyl-carrier protein] ⇌ (3R)-3-Hydroxybutanoyl-[acyl-carrier protein] | intracellular | 4.2.1.58, 4.2.1.59 | DelCs14_1914 or DelCs14_5244 | -
Tetradecanoyl-[acyl-carrier protein]:malonyl-CoA C-acyltransferase(decarboxylating, oxoacyl- and enoyl-reducing and thioester-hydrolysing) | H(+) + trans-Tetradec-2-enoyl-[acp] + NADPH ⇌ NADP(+) + myristoyl-[acyl-carrier protein] | intracellular | 1.3.1.10, 2.3.1.85 | DelCs14_3769 or DelCs14_5775 | -
Tetradecanoyl-[acyl-carrier protein]:malonyl-[acyl-carrier-protein] C-acyltransferase (decarboxylating) | CO(2) + 3-oxopalmitoyl-[acyl-carrier protein] + holo-[acyl-carrier protein] ⇌ carboxyacetyl-[acyl-carrier protein] + myristoyl-[acyl-carrier protein] | intracellular | 2.3.1.179, 2.3.1.180, 2.3.1.41, 2.3.1.85, 2.3.1.86 | DelCs14_0923 or DelCs14_1346 or DelCs14_5243 | -
Acyl-[acyl-carrier-protein]:malonyl-[acyl-carrier-protein] C-acyltransferase (decarboxylating) | acetyl-[acyl-carrier protein] + carboxyacetyl-[acyl-carrier protein] ⇌ acetoacetyl-[acyl-carrier protein] + CO(2) + holo-[acyl-carrier protein] | intracellular | 2.3.1.179, 2.3.1.180, 2.3.1.41, 2.3.1.85, 2.3.1.86 | DelCs14_1342 or DelCs14_4889 or DelCs14_5243 or DelCs14_0923 or DelCs14_1346 | -
acetyl-CoA:[acyl-carrier-protein] S-acetyltransferase | CoA + acetyl-[acyl-carrier protein] ⇌ acetyl-CoA(4-) + holo-[acyl-carrier protein] | intracellular | 2.3.1.179, 2.3.1.180, 2.3.1.38, 2.3.1.41, 2.3.1.85, 2.3.1.86 | DelCs14_1342 or DelCs14_4889 | -
dodecanoyl-[acyl-carrier-protein]:malonyl-[acyl-carrier-protein] C-acyltransferase (decarboxylating) | CO(2) + 3-Oxotetradecanoyl-[acp] + holo-[acyl-carrier protein] ⇌ carboxyacetyl-[acyl-carrier protein] + a dodecanoyl-[acp] | intracellular | 2.3.1.179, 2.3.1.180, 2.3.1.41, 2.3.1.85, 2.3.1.86 | DelCs14_0923 or DelCs14_1346 or DelCs14_5243 | -
Dodecanoyl-[acyl-carrier protein]:malonyl-CoA C-acyltransferase(decarboxylating, oxoacyl- and enoyl-reducing) | H(+) + NADH(2-) + trans-Dodec-2-enoyl-[acp] ⇌ a dodecanoyl-[acp] + NAD(+) | intracellular | 1.3.1.9, 2.3.1.86 | DelCs14_3769 or DelCs14_5775 | -
Dodecanoyl-[acyl-carrier protein]: malonyl-CoA C-acyltransferase(decarboxylating, oxoacyl- and enoyl-reducing and thioester-hydrolysing) | H(+) + trans-Dodec-2-enoyl-[acp] + NADPH ⇌ NADP(+) + a dodecanoyl-[acp] | intracellular | 1.3.1.10, 2.3.1.85 | DelCs14_3769 or DelCs14_5775 | -
Dodecanoyl-[acyl-carrier-protein] hydrolase | H2O + a dodecanoyl-[acp] ⇌ H(+) + laurate + holo-[acyl-carrier protein] | intracellular | 3.1.2.14, 3.1.2.21 | - | -
Decanoyl-[acyl-carrier protein]:malonyl-[acyl-carrier-protein] C-acyltransferase (decarboxylating) | CO(2) + 3-Oxododecanoyl-[acp] + holo-[acyl-carrier protein] ⇌ decanoyl-[acyl-carrier protein] + carboxyacetyl-[acyl-carrier protein] | intracellular | 2.3.1.179, 2.3.1.180, 2.3.1.41, 2.3.1.85, 2.3.1.86 | DelCs14_0923 or DelCs14_1346 or DelCs14_5243 | -
Decanoyl-[acyl-carrier protein]:malonyl-CoA C-acyltransferase(decarboxylating, oxoacyl- and enoyl-reducing) | H(+) + NADH(2-) + trans-Dec-2-enoyl-[acp] ⇌ decanoyl-[acyl-carrier protein] + NAD(+) | intracellular | 1.3.1.9, 2.3.1.86 | DelCs14_3769 or DelCs14_5775 | -
Decanoyl-[acyl-carrier protein]:malonyl-CoA C-acyltransferase(decarboxylating, oxoacyl- and enoyl-reducing and thioester-hydrolysing) | H(+) + trans-Dec-2-enoyl-[acp] + NADPH ⇌ decanoyl-[acyl-carrier protein] + NADP(+) | intracellular | 1.3.1.10, 2.3.1.85 | DelCs14_3769 or DelCs14_5775 | -
Octanoyl-[acyl-carrier protein]:malonyl-CoA C-acyltransferase(decarboxylating, oxoacyl- and enoyl-reducing and thioester-hydrolysing) | H(+) + trans-Oct-2-enoyl-[acp] + NADPH ⇌ NADP(+) + octanoyl-[acyl-carrier protein] | intracellular | 1.3.1.10, 2.3.1.85 | DelCs14_3769 or DelCs14_5775 | -
Hexanoyl-[acyl-carrier protein]:oxoacyl- and enoyl-reducing and thioester-hydrolysing) | H(+) + trans-Hex-2-enoyl-[acp] + NADPH ⇌ Hexanoyl-[acp] + NADP(+) | intracellular | 1.3.1.10, 2.3.1.85 | DelCs14_3769 or DelCs14_5775 | -
hexanoyl-[acyl-carrier protein]:malonyl-[acyl-carrier-protein] C-acyltransferase (decarboxylating) | CO(2) + 3-Oxooctanoyl-[acp] + holo-[acyl-carrier protein] ⇌ carboxyacetyl-[acyl-carrier protein] + Hexanoyl-[acp] | intracellular | 2.3.1.179, 2.3.1.180, 2.3.1.41, 2.3.1.85, 2.3.1.86 | DelCs14_0923 or DelCs14_1346 or DelCs14_5243 | -
Hexanoyl-[acyl-carrier protein]:malonyl-CoA C-acyltransferase(decarboxylating, oxoacyl- and enoyl-reducing) | H(+) + NADH(2-) + trans-Hex-2-enoyl-[acp] ⇌ Hexanoyl-[acp] + NAD(+) | intracellular | 1.3.1.9, 2.3.1.86 | DelCs14_3769 or DelCs14_5775 | -
Tetradecanoyl-[acyl-carrier protein]:malonyl-CoA C-acyltransferase(decarboxylating, oxoacyl- and enoyl-reducing) | H(+) + NADH(2-) + trans-Tetradec-2-enoyl-[acp] ⇌ myristoyl-[acyl-carrier protein] + NAD(+) | intracellular | 1.3.1.9, 2.3.1.86 | DelCs14_3769 or DelCs14_5775 | -
Octanoyl-[acyl-carrier protein]:malonyl-CoA C-acyltransferase(decarboxylating, oxoacyl- and enoyl-reducing) | H(+) + NADH(2-) + trans-Oct-2-enoyl-[acp] ⇌ NAD(+) + octanoyl-[acyl-carrier protein] | intracellular | 1.3.1.9, 2.3.1.86 | DelCs14_3769 or DelCs14_5775 | -
Butyryl-[acyl-carrier protein]:malonyl-CoA C-acyltransferase(decarboxylating, oxoacyl- and enoyl-reducing) | H(+) + NADH(2-) + But-2-enoyl-[acyl-carrier protein] ⇌ Butyryl-[acp] + NAD(+) | intracellular | 1.3.1.9, 2.3.1.86 | DelCs14_3769 or DelCs14_5775 | -
butyryl-[acyl-carrier protein]:malonyl-[acyl-carrier-protein] C-acyltransferase (decarboxylating) | CO(2) + 3-Oxohexanoyl-[acp] + holo-[acyl-carrier protein] ⇌ carboxyacetyl-[acyl-carrier protein] + Butyryl-[acp] | intracellular | 2.3.1.179, 2.3.1.180, 2.3.1.41, 2.3.1.85, 2.3.1.86 | DelCs14_0923 or DelCs14_1346 or DelCs14_5243 | -
Butyryl-[acyl-carrier protein]:malonyl-CoA C-acyltransferase(decarboxylating, oxoacyl- and enoyl-reducing and thioester-hydrolysing) | H(+) + But-2-enoyl-[acyl-carrier protein] + NADPH ⇌ Butyryl-[acp] + NADP(+) | intracellular | 1.3.1.10 | DelCs14_3769 or DelCs14_5775 | -
Octanoyl-[acyl-carrier protein]:malonyl-[acyl-carrier-protein] C-acyltransferase (decarboxylating) | CO(2) + 3-Oxodecanoyl-[acp] + holo-[acyl-carrier protein] ⇌ carboxyacetyl-[acyl-carrier protein] + octanoyl-[acyl-carrier protein] | intracellular | 2.3.1.179, 2.3.1.180, 2.3.1.41, 2.3.1.85, 2.3.1.86 | DelCs14_0923 or DelCs14_1346 or DelCs14_5243 | -
Malonyl-CoA:[acyl-carrier-protein] S-malonyltransferase | CoA + carboxyacetyl-[acyl-carrier protein] ⇌ malonyl-CoA(5-) + holo-[acyl-carrier protein] | intracellular | 2.3.1.0, 2.3.1.39, 2.3.1.85, 2.3.1.86 | DelCs14_1343 or DelCs14_4878 | -
Acetyl-CoA:carbon-dioxide ligase (ADP-forming) | H(+) + malonyl-CoA(5-) + ADP + phosphate ⇌ acetyl-CoA(4-) + ATP + bicarbonate | intracellular | 6.4.1.2 | DelCs14_0008 or DelCs14_1370 or DelCs14_4151 or DelCs14_5036 or DelCs14_5037 or DelCs14_5424 or DelCs14_0874 | -
Palmitate:CoA ligase (AMP-forming) | diphosphate(3-) + AMP + palmitoyl-CoA ⇌ palmitate + CoA + ATP | intracellular | 6.2.1.12, 6.2.1.3 | DelCs14_0029 or DelCs14_3067 or DelCs14_3549 or DelCs14_5355 or DelCs14_5449 or DelCs14_5581 or DelCs14_5598 | -

Genes: DelCs14_3769, DelCs14_5775, DelCs14_1914, DelCs14_0923, DelCs14_1346, DelCs14_5243, DelCs14_1219, DelCs14_1344, DelCs14_1967, DelCs14_2294, DelCs14_4362, DelCs14_4599, DelCs14_4600, DelCs14_1342, DelCs14_4889, DelCs14_5244, DelCs14_1343, DelCs14_4878, DelCs14_0029, DelCs14_3067, DelCs14_3549, DelCs14_5355, DelCs14_5449, DelCs14_5581, DelCs14_5598, DelCs14_0008, DelCs14_1370, DelCs14_4151, DelCs14_5036, DelCs14_5037, DelCs14_5424, DelCs14_0874, DelCs14_1242